DNA replication in Parvibaculum sedimenti

Class: Genetic information processing. Proteins placed by automatic annotation (unreviewed entries).

Member: ribonucleoside-diphosphate reductase (EC 1.17.4.1). Genes: F2P47_05500 (A0A6N6VJG4), F2P47_05495 (A0A6N6VKN4)
  a 2'-deoxyribonucleoside 5'-diphosphate + [thioredoxin]-disulfide + H2O = a ribonucleoside 5'-diphosphate + [thioredoxin]-dithiol [RHEA:23252]
